One subsystem of EMBL GEMs Marinomonas atlantica Cmf 18 22, a genome-scale metabolic model of Marinomonas atlantica Cmf 18 22: 20 reactions and 28 genes.
The model file names no subsystems; reactions are grouped by the subsystem or pathway that their identifiers have in BiGG, VMH, KEGG or MetaCyc, so a group may be only a fragment of its pathway.

1. 3-deoxy-D-arabino-heptulosonate 7-phosphate synthetase, EC 2.5.1.54
   D-Erythrose 4-phosphate + H2O + Phosphoenolpyruvate → 2-Dehydro-3-deoxy-D-arabino-heptonate 7-phosphate + Phosphate  (cytosol)
   Genes: WP_067097575.1 or WP_067099324.1

2. 3-dehydroquinate synthase, EC 4.2.3.4
   2-Dehydro-3-deoxy-D-arabino-heptonate 7-phosphate → 3-Dehydroquinate + Phosphate  (cytosol)
   Genes: WP_067094721.1

3. 3-dehydroquinate dehydratase, irreversible, EC 4.2.1.10
   3-Dehydroquinate → 3-Dehydroshikimate + H2O  (cytosol)
   Genes: WP_067095751.1

4. Shikimate dehydrogenase, EC 1.1.1.282
   3-Dehydroshikimate + H+ + Nicotinamide adenine dinucleotide phosphate - reduced ⇌ Nicotinamide adenine dinucleotide phosphate + Shikimate  (cytosol)
   Genes: WP_067093805.1

5. Shikimate kinase, EC 2.7.1.71
   ATP + Shikimate → ADP + H+ + Shikimate 5-phosphate  (cytosol)
   Genes: WP_067094718.1

6. 3-phosphoshikimate 1-carboxyvinyltransferase, EC 2.5.1.19
   Phosphoenolpyruvate + Shikimate 5-phosphate ⇌ 5-O-(1-Carboxyvinyl)-3-phosphoshikimate + Phosphate  (cytosol)
   Genes: WP_067097209.1 or WP_067099416.1

7. Chorismate synthase, EC 4.2.3.5
   5-O-(1-Carboxyvinyl)-3-phosphoshikimate → Chorismate + Phosphate  (cytosol)
   Genes: WP_067099444.1

8. Anthranilate synthase, EC 4.1.3.27
   Chorismate + L-Glutamine → Anthranilate + L-Glutamate + H+ + Pyruvate  (cytosol)
   Genes: WP_067101078.1 or WP_067101081.1 or (WP_067096368.1 and WP_067101081.1) or (WP_067101078.1 and WP_067101081.1)

9. Anthranilate phosphoribosyltransferase, EC 2.4.2.18
   Anthranilate + 5-Phospho-alpha-D-ribose 1-diphosphate → Diphosphate + N-(5-Phospho-D-ribosyl)anthranilate  (cytosol)
   Genes: WP_067095635.1 or WP_067099504.1 or WP_067101078.1 or WP_067101081.1

10. Phosphoribosylanthranilate isomerase (irreversible), EC 5.3.1.24
   N-(5-Phospho-D-ribosyl)anthranilate → 1-(2-Carboxyphenylamino)-1-deoxy-D-ribulose 5-phosphate  (cytosol)
   Genes: WP_067099288.1

11. Indole-3-glycerol-phosphate synthase, EC 4.1.1.48
   1-(2-Carboxyphenylamino)-1-deoxy-D-ribulose 5-phosphate + H+ → C'-(3-Indolyl)-glycerol 3-phosphate + CO2 + H2O  (cytosol)
   Genes: WP_067095638.1

12. Tryptophan synthase (indoleglycerol phosphate), EC 4.2.1.20
   C'-(3-Indolyl)-glycerol 3-phosphate + L-Serine → Glyceraldehyde 3-phosphate + H2O + L-Tryptophan  (cytosol)
   Genes: WP_067098261.1 or (WP_067098258.1 and WP_067098261.1)

13. Tryptophan synthase (indoleglycerol phosphate), EC 4.2.1.20
   C'-(3-Indolyl)-glycerol 3-phosphate → Glyceraldehyde 3-phosphate + Indole  (cytosol)
   Genes: WP_067098258.1

14. Tryptophan synthase (indole), EC 4.2.1.20
   Indole + L-Serine → H2O + L-Tryptophan  (cytosol)
   Genes: WP_067098261.1

15. Phenylalanine transaminase, EC 2.6.1.9
   2-Oxoglutarate + L-Phenylalanine ⇌ L-Glutamate + Phenylpyruvate  (cytosol)
   Genes: WP_067093633.1 or WP_067093978.1 or WP_067094473.1 or WP_067097788.1 or WP_067097812.1 or WP_067098925.1 or WP_067099081.1 or WP_067099536.1

16. Tyrosine transaminase, EC 2.6.1.1, 2.6.1.5, 2.6.1.57
   2-Oxoglutarate + L-Tyrosine ⇌ 3-(4-Hydroxyphenyl)pyruvate + L-Glutamate  (cytosol)
   Genes: WP_067093633.1 or WP_067093978.1 or WP_067094473.1 or WP_067097812.1 or WP_067098925.1 or WP_067099081.1 or WP_067099536.1

17. Indolepyruvate ferredoxin oxidoreductase (phenylpyvurate)
   Coenzyme A + Phenylpyruvate + Ferredoxin (oxidized form 4:2) ⇌ CO2 + H+ + Phenylacetyl-CoA + Ferredoxin (reduced form 4:2)  (cytosol)

18. Chorismate mutase, EC 5.4.99.5
   Chorismate → Prephenate  (cytosol)
   Genes: WP_067097206.1

19. Prephenate dehydrogenase, EC 1.3.1.12
   Nicotinamide adenine dinucleotide + Prephenate → 3-(4-Hydroxyphenyl)pyruvate + CO2 + Nicotinamide adenine dinucleotide - reduced  (cytosol)
   Genes: WP_067097209.1

20. Prephenate dehydratase, EC 4.2.1.91
   H+ + Prephenate → CO2 + H2O + Phenylpyruvate  (cytosol)
   Genes: WP_067096939.1 or WP_067097206.1

Subsystem: Tyrosine, Tryptophan, and Phenylalanine Metabolism